Pantothenate and CoA biosynthesis in Leucobacter massiliensis
Subsystem of 1686285.3 (emmamglass/ProbioticsAndWomensHealth), a genome-scale metabolic model of Leucobacter massiliensis. It holds 12 reactions and 14 genes.
The model file names no subsystems; reactions are grouped by the subsystem or pathway that their identifiers have in BiGG, VMH, KEGG or MetaCyc, so a group may be only a fragment of its pathway.
The model names genes by KEGG entries, such as ltr:EVS81_03805. These are probably homologs, not this organism's own genes.

1. ATP:pantothenate 4'-phosphotransferase, EC 2.7.1.33, 2.7.1.34
   Pantetheine + ATP <=> Phosphopantetheine + ADP + H+  (cytosol)
   Genes: ltr:EVS81_03805 or cms:CMS2660

2. Pantetheine-Phosphate Adenylyltransferase, EC 2.7.7.3
   ATP + Phosphopantetheine => PPi + Dephospho-CoA  (cytosol)
   Genes: rhoz:GXP67_34180 or ltr:EVS81_15385

3. Dephospho-Coa Kinase, EC 2.7.1.24
   Dephospho-CoA + ATP => ADP + CoA + H+  (cytosol)
   Genes: ltr:EVS81_14945

4. ATP:pantothenate 4'-phosphotransferase, EC 2.7.1.33
   PAN + ATP <=> 4-phosphopantothenate + ADP + H+  (cytosol)
   Genes: ltr:EVS81_03805 or cms:CMS2660

5. (R)-4'-Phosphopantothenate:L-Cysteine Ligase, EC 6.3.2.5
   4-phosphopantothenate + CTP + L-Cysteine => PPi + CMP + 2 H+ + (R)-4'-Phosphopantothenoyl-L-cysteine  (cytosol)
   Genes: ltr:EVS81_02085

6. ATP:pantothenate 4'-phosphotransferase, EC 2.7.1.33
   N-Pantothenoylcysteine + ATP <=> (R)-4'-Phosphopantothenoyl-L-cysteine + ADP + H+  (cytosol)
   Genes: ltr:EVS81_03805 or cms:CMS2660

7. N-[(R)-4'-Phosphopantothenoyl]-L-cysteine carboxy-lyase, EC 4.1.1.36
   (R)-4'-Phosphopantothenoyl-L-cysteine + H+ => CO2 + Phosphopantetheine  (cytosol)
   Genes: ltr:EVS81_02085

8. Acetolactate Synthase, EC 2.2.1.6
   2 Pyruvate + H+ => ALCTT + CO2  (cytosol)
   Genes: ltr:EVS81_02870 or leu:Leucomu_09965 or ltr:EVS81_02875

9. 2,3-Dihydroxy-3-Methylbutanoate:Nadp+ Oxidoreductase (Isomerizing), EC 1.1.1.86
   NADPH + H+ + ALCTT <=> 2,3-Dihydroxy-isovalerate + NADP  (cytosol)
   Genes: leu:Leucomu_05090

10. 2,3-Dihydroxy-3-methylbutanoate hydro-lyase, EC 4.2.1.9
   2,3-Dihydroxy-isovalerate => H2O + 3-Methyl-2-oxobutanoate  (cytosol)
   Genes: ldn:H9L06_11470

11. 3-CH3-2-OXOBUTANOATE-OH-CH3-XFER-RXN, EC 2.1.2.11
   H2O + 3-Methyl-2-oxobutanoate + 5-10-Methylenetetrahydrofolate <=> 2-Dehydropantoate + Tetrahydrofolate  (cytosol)
   Genes: ltr:EVS81_07495

12. CoA:apo-[acyl-carrier-protein] pantetheinephosphotransferase, EC 2.7.8.-, 2.7.8.7
   apo-ACP + CoA <=> Adenosine 3-5-bisphosphate + ACP  (cytosol)
   Genes: leu:Leucomu_04240 or acad:UA74_21000